# Lipopolysaccharide biosynthesis - Martelella lutilitoris
KEGG pathway mlut00540
Organism: Martelella lutilitoris (Prokaryotes > Bacteria > Alphaproteobacteria > Martelella)
Genes are placed on KEGG's reference pathway by orthology. The organism may not use every step.
Class: Metabolism > Glycan biosynthesis and metabolism

## KDO2-lipid A biosynthesis, Raetz pathway, LpxL-LpxM type (module M00060, partly present)
Step 1: UDP-N-acetyl-alpha-D-glucosamine => UDP-3-O-(3-hydroxytetradecanoyl)-N-acetylglucosamine. (3R)-3-Hydroxytetradecanoyl-[acyl-carrier protein] + UDP-N-acetyl-alpha-D-glucosamine <=> Acyl-carrier protein + UDP-3-O-(3-hydroxytetradecanoyl)-N-acetylglucosamine (R04567, EC 2.3.1.129). Catalysed by UDP-N-acetylglucosamine acyltransferase: lpxA (JET14_11295).
Step 2: UDP-3-O-(3-hydroxytetradecanoyl)-N-acetylglucosamine => UDP-3-O-(3-hydroxytetradecanoyl)-D-glucosamine. UDP-3-O-(3-hydroxytetradecanoyl)-N-acetylglucosamine + H2O <=> UDP-3-O-(3-hydroxytetradecanoyl)-D-glucosamine + Acetate (R04587, EC 3.5.1.108). Catalysed by UDP-3-O-[3-hydroxymyristoyl] N-acetylglucosamine deacetylase: JET14_07110.
Step 3: UDP-3-O-(3-hydroxytetradecanoyl)-D-glucosamine => UDP-2,3-bis(3-hydroxytetradecanoyl)glucosamine. UDP-3-O-(3-hydroxytetradecanoyl)-D-glucosamine + (3R)-3-Hydroxytetradecanoyl-[acyl-carrier protein] <=> UDP-2,3-bis(3-hydroxytetradecanoyl)glucosamine + Acyl-carrier protein (R04550, EC 2.3.1.191). Catalysed by UDP-3-O-[3-hydroxymyristoyl] glucosamine N-acyltransferase: lpxD (JET14_11305).
Step 4: UDP-2,3-bis(3-hydroxytetradecanoyl)glucosamine => Lipid X. UDP-2,3-bis(3-hydroxytetradecanoyl)glucosamine + H2O <=> UMP + Lipid X (R04549, EC 3.6.1.54). Catalysed by UDP-2,3-diacylglucosamine hydrolase: lpxI (JET14_11290).
Step 5: UDP-2,3-bis(3-hydroxytetradecanoyl)glucosamine + Lipid X => Lipid A disaccharide. UDP-2,3-bis(3-hydroxytetradecanoyl)glucosamine + Lipid X <=> UDP + Lipid A disaccharide (R04606, EC 2.4.1.182). Catalysed by lipid-A-disaccharide synthase: lpxB (JET14_11285).
Step 6: Lipid A disaccharide => 2,3,2'3'-Tetrakis(3-hydroxytetradecanoyl)-D-glucosaminyl-1,6-beta-D-glucosamine 1,4'-bisphosphate. ATP + Lipid A disaccharide <=> ADP + 2,3,2'3'-Tetrakis(3-hydroxytetradecanoyl)-D-glucosaminyl-1,6-beta-D-glucosamine 1,4'-bisphosphate (R04657, EC 2.7.1.130). Catalysed by tetraacyldisaccharide 4'-kinase: JET14_05055.
Step 7: 2,3,2'3'-Tetrakis(3-hydroxytetradecanoyl)-D-glucosaminyl-1,6-beta-D-glucosamine 1,4'-bisphosphate => 3-Deoxy-D-manno-octulosonyl-lipid IV(A). 2,3,2'3'-Tetrakis(3-hydroxytetradecanoyl)-D-glucosaminyl-1,6-beta-D-glucosamine 1,4'-bisphosphate + CMP-3-deoxy-D-manno-octulosonate <=> 3-Deoxy-D-manno-octulosonyl-lipid IV(A) + CMP (R04658, EC 2.4.99.12). Catalysed by 3-deoxy-D-manno-octulosonic-acid transferase: JET14_05050.
Step 8: 3-Deoxy-D-manno-octulosonyl-lipid IV(A) => KDO2-lipid IVA. 3-Deoxy-D-manno-octulosonyl-lipid IV(A) + CMP-3-deoxy-D-manno-octulosonate <=> KDO2-lipid IVA + CMP (R05074, EC 2.4.99.13). Catalysed by 3-deoxy-D-manno-octulosonic-acid transferase: JET14_05050.
Step 9: KDO2-lipid IVA => Lauroyl-KDO2-lipid IV(A). Dodecanoyl-[acyl-carrier protein] + KDO2-lipid IVA <=> Lauroyl-KDO2-lipid IV(A) + Acyl-carrier protein (R05146, EC 2.3.1.241). Catalysed by Kdo2-lipid IVA lauroyltransferase/acyltransferase: JET14_10665.
Step 10: Lauroyl-KDO2-lipid IV(A) => KDO2-lipid A. Reaction R05075. No gene is listed for this step.

## Further reactions
  Lipid IVB => Deacyl-lipid IVB. Lipid IVB + H2O <=> Deacyl-lipid IVB + (R)-3-Hydroxymyristic acid (R12198, EC 3.1.1.-). Catalysed by lipid A 3-O-deacylase: JET14_09925.
  2,3,2'3'-Tetrakis(3-hydroxytetradecanoyl)-D-glucosaminyl-1,6-beta-D-glucosamine 1,4'-bisphosphate => Deacyl-lipid IVA. 2,3,2'3'-Tetrakis(3-hydroxytetradecanoyl)-D-glucosaminyl-1,6-beta-D-glucosamine 1,4'-bisphosphate + H2O <=> Deacyl-lipid IVA + (R)-3-Hydroxymyristic acid (R12199, EC 3.1.1.-). Catalysed by lipid A 3-O-deacylase: JET14_09925.
  D-Arabinose 5-phosphate => 3-Deoxy-D-manno-octulosonate 8-phosphate. 3-Deoxy-D-manno-octulosonate 8-phosphate + Orthophosphate <=> Phosphoenolpyruvate + D-Arabinose 5-phosphate + H2O (R03254, EC 2.5.1.55). Catalysed by 2-dehydro-3-deoxyphosphooctonate aldolase (KDO 8-P synthase): kdsA (JET14_09860).
  3-Deoxy-D-manno-octulosonate => CMP-3-deoxy-D-manno-octulosonate. CTP + 3-Deoxy-D-manno-octulosonate <=> Diphosphate + CMP-3-deoxy-D-manno-octulosonate (R03351, EC 2.7.7.38). Catalysed by 3-deoxy-manno-octulosonate cytidylyltransferase (CMP-KDO synthetase): JET14_16525.
  Sedoheptulose 7-phosphate <=> D-glycero-beta-D-manno-Heptose 7-phosphate (R05645, EC 5.3.1.28). Catalysed by D-sedoheptulose 7-phosphate isomerase: gmhA (JET14_03485), JET14_16965.
  Sedoheptulose 7-phosphate <=> D-glycero-alpha-D-manno-Heptose 7-phosphate (R09769, EC 5.3.1.28). Catalysed by D-sedoheptulose 7-phosphate isomerase: gmhA, JET14_16965.
  D-glycero-alpha-D-manno-Heptose 7-phosphate => D-glycero-alpha-D-manno-Heptose 1,7-bisphosphate. D-glycero-alpha-D-manno-Heptose 7-phosphate + ATP <=> D-glycero-alpha-D-manno-Heptose 1,7-bisphosphate + ADP (R09770, EC 2.7.1.168). Catalysed by D-glycero-alpha-D-manno-heptose-7-phosphate kinase: JET14_03495.
  Octadecanoyl-[acyl-carrier protein] + H. pylori KDO2-lipid IVA <=> Stearoyl-KDO2-lipid IVA + Acyl-carrier protein (R12193, EC 2.3.1.-). Catalysed by Kdo2-lipid IVA lauroyltransferase/acyltransferase: JET14_10665.
  D-Arabinose 5-phosphate <=> D-Ribulose 5-phosphate (R01530, EC 5.3.1.13). Catalysed by arabinose-5-phosphate isomerase: JET14_04030.
  3-Deoxy-D-manno-octulosonyl-lipid IV(A) + CMP-3-deoxy-D-manno-octulosonate <=> Di[3-deoxy-D-manno-octulosonyl]-lipid IV(A) + CMP (R06285, EC 2.4.99.13). Catalysed by 3-deoxy-D-manno-octulosonic-acid transferase: JET14_05050.
